Lipoic acid metabolism - Myxocyprinus asiaticus (Chinese sucker)
KEGG pathway masi00785
Organism: Myxocyprinus asiaticus (Chinese sucker) (Eukaryotes > Animals > Fishes > Cypriniformes)
Derived from the reference map by orthology, which does not show that the pathway is active here.
Class: Metabolism > Metabolism of cofactors and vitamins

Pyruvate oxidation, pyruvate => acetyl-CoA (module M00307, complete in this genome)
1. Pyruvate + Thiamin diphosphate => 2-(alpha-Hydroxyethyl)thiamine diphosphate. Pyruvate + Thiamin diphosphate <=> 2-(alpha-Hydroxyethyl)thiamine diphosphate + CO2 (R00014, EC 1.2.4.1). Catalysed by pyruvate dehydrogenase E1 component subunit alpha: 127419899, 127438622; pyruvate dehydrogenase E1 component subunit beta: pdhb (127437956), 127439249.
2. 2-(alpha-Hydroxyethyl)thiamine diphosphate + Enzyme N6-(lipoyl)lysine <=> [Dihydrolipoyllysine-residue acetyltransferase] S-acetyldihydrolipoyllysine + Thiamin diphosphate (R03270, EC 1.2.4.1). Catalysed by pyruvate dehydrogenase E1 component subunit alpha: 127419899, 127438622; pyruvate dehydrogenase E1 component subunit beta: pdhb, 127439249.
3. [Dihydrolipoyllysine-residue acetyltransferase] S-acetyldihydrolipoyllysine => Acetyl-CoA + Enzyme N6-(dihydrolipoyl)lysine. Acetyl-CoA + Enzyme N6-(dihydrolipoyl)lysine <=> CoA + [Dihydrolipoyllysine-residue acetyltransferase] S-acetyldihydrolipoyllysine (R02569, EC 2.3.1.12). Catalysed by pyruvate dehydrogenase E2 component (dihydrolipoyllysine-residue acetyltransferase): 127428995, 127431369.
* Alternative to steps 1-3: Pyruvate => Acetyl-CoA. Pyruvate + CoA + NAD+ <=> Acetyl-CoA + CO2 + NADH + H+ (R00209, EC 1.2.1.104). Catalysed by pyruvate dehydrogenase E1 component subunit alpha: 127419899, 127438622; pyruvate dehydrogenase E1 component subunit beta: pdhb, 127439249; dihydrolipoyl dehydrogenase: 127436342, 127437741; pyruvate dehydrogenase E2 component (dihydrolipoyllysine-residue acetyltransferase): 127428995, 127431369.
4. Enzyme N6-(dihydrolipoyl)lysine <=> Enzyme N6-(lipoyl)lysine. Enzyme N6-(dihydrolipoyl)lysine + NAD+ <=> Enzyme N6-(lipoyl)lysine + NADH + H+ (R07618, EC 1.8.1.4). Catalysed by dihydrolipoyl dehydrogenase: 127436342, 127437741.

Glycine cleavage system (module M00621, complete in this genome)
1. Glycine + Lipoylprotein <=> [Protein]-S8-aminomethyldihydrolipoyllysine + CO2 (R03425, EC 1.4.4.2). Catalysed by glycine cleavage system P protein (glycine dehydrogenase): 127424104, 127439798.
2. [Protein]-S8-aminomethyldihydrolipoyllysine + Tetrahydrofolate <=> Dihydrolipoylprotein + 5,10-Methylenetetrahydrofolate + Ammonia (R04125, EC 2.1.2.10). Catalysed by glycine cleavage system T protein (aminomethyltransferase): amt (127414811).
3. Dihydrolipoylprotein <=> Lipoylprotein. Dihydrolipoylprotein + NAD+ <=> Lipoylprotein + NADH + H+ (R03815, EC 1.8.1.4). Catalysed by dihydrolipoyl dehydrogenase: 127436342, 127437741.
4. From the substrate of step 2: Glycine + Tetrahydrofolate => Ammonia + 5,10-Methylenetetrahydrofolate. Glycine + Tetrahydrofolate + NAD+ <=> 5,10-Methylenetetrahydrofolate + Ammonia + CO2 + NADH + H+ (R01221, EC 1.4.1.27). Catalysed by glycine cleavage system P protein (glycine dehydrogenase): 127424104, 127439798; dihydrolipoyl dehydrogenase: 127436342, 127437741; glycine cleavage system T protein (aminomethyltransferase): amt; glycine cleavage system H protein: 127412809, gcsha (127416939), 127439733, 127456447.

Lipoic acid biosynthesis, animals and bacteria, octanoyl-ACP => dihydrolipoyl-H => dihydrolipoyl-E2 (module M00883, complete in this genome)
1. Octanoyl-[acp] => [Glycine cleavage system H]-N6-octanoyl-L-lysine. Octanoyl-[acp] + Glycine cleavage system H <=> [Glycine cleavage system H]-N6-octanoyl-L-lysine + Acyl-carrier protein (R12428, EC 2.3.1.181). Catalysed by lipoyl(octanoyl) transferase 2: 127422017, lipt2 (127430337).
2. [Glycine cleavage system H]-N6-octanoyl-L-lysine => Dihydrolipoylprotein. [Glycine cleavage system H]-N6-octanoyl-L-lysine + [Fe-S] cluster scaffold protein carrying a [4Fe-4S]2+ cluster + 2 S-Adenosyl-L-methionine + 2 Reduced [2Fe-2S] ferredoxin + 8 H+ <=> Dihydrolipoylprotein + [Fe-S] cluster scaffold protein + 2 Hydrogen sulfide + 4 Fe2+ + 2 L-Methionine + 2 5'-Deoxyadenosine + 2 Oxidized [2Fe-2S] ferredoxin (R12424, EC 2.8.1.8). Catalysed by lipoyl synthase: 127443645, 127445181.
3. Dihydrolipoylprotein => Enzyme N6-(dihydrolipoyl)lysine. Dihydrolipoylprotein + Lipoyl-carrier protein E2 <=> Glycine cleavage system H + Enzyme N6-(dihydrolipoyl)lysine (R12432, EC 2.3.1.204). Catalysed by lipoyltransferase 1: lipt1 (127444008).

Lipoic acid biosynthesis, plants and bacteria, octanoyl-ACP => dihydrolipoyl-E2/H (module M00881, partly present)
1. Octanoyl-[acp] => [Lipoyl-carrier protein E2]-N6-octanoyl-L-lysine. Octanoyl-[acp] + Lipoyl-carrier protein E2 <=> [Lipoyl-carrier protein E2]-N6-octanoyl-L-lysine + Acyl-carrier protein (R12427, EC 2.3.1.181). Catalysed by lipoyltransferase 1: lipt1.
2. [Lipoyl-carrier protein E2]-N6-octanoyl-L-lysine => Enzyme N6-(dihydrolipoyl)lysine. [Lipoyl-carrier protein E2]-N6-octanoyl-L-lysine + [Fe-S] cluster scaffold protein carrying a [4Fe-4S]2+ cluster + 2 S-Adenosyl-L-methionine + 2 Reduced [2Fe-2S] ferredoxin + 8 H+ <=> Enzyme N6-(dihydrolipoyl)lysine + [Fe-S] cluster scaffold protein + 2 Hydrogen sulfide + 4 Fe2+ + 2 L-Methionine + 2 5'-Deoxyadenosine + 2 Oxidized [2Fe-2S] ferredoxin (R12423, EC 2.8.1.8). Catalysed by lipoyl synthase: 127443645, 127445181.
3. From the substrate of step 1: Octanoyl-[acp] => [Glycine cleavage system H]-N6-octanoyl-L-lysine. Reaction R12428 (127422017, lipt2), as in step 1 of module M00883.
4. [Glycine cleavage system H]-N6-octanoyl-L-lysine => Dihydrolipoylprotein. Reaction R12424 (127443645, 127445181), as in step 2 of module M00883.

Further reactions
* Links Enzyme N6-(dihydrolipoyl)lysine + 2-Methylpropanoyl-CoA and [Dihydrolipoyllysine-residue (2-methylpropanoyl)transferase] S-(2-methylpropanoyl)dihydrolipoyllysine. 2-Methylpropanoyl-CoA + Enzyme N6-(dihydrolipoyl)lysine <=> CoA + [Dihydrolipoyllysine-residue (2-methylpropanoyl)transferase] S-(2-methylpropanoyl)dihydrolipoyllysine (R02662, EC 2.3.1.168). Catalysed by 2-oxoisovalerate dehydrogenase E2 component (dihydrolipoyl transacylase): 127438338, dbt (127439103), 127443066.
* Links Enzyme N6-(dihydrolipoyl)lysine + (S)-2-Methylbutanoyl-CoA and [Dihydrolipoyllysine-residue (2-methylpropanoyl)transferase] S-(2-methylbutanoyl)dihydrolipoyllysine. (S)-2-Methylbutanoyl-CoA + Enzyme N6-(dihydrolipoyl)lysine <=> CoA + [Dihydrolipoyllysine-residue (2-methylpropanoyl)transferase] S-(2-methylbutanoyl)dihydrolipoyllysine (R03174, EC 2.3.1.168). Catalysed by 2-oxoisovalerate dehydrogenase E2 component (dihydrolipoyl transacylase): 127438338, dbt, 127443066.
* Links Enzyme N6-(dihydrolipoyl)lysine + 3-Methylbutanoyl-CoA and [Dihydrolipoyllysine-residue (2-methylpropanoyl)transferase] S-(3-methylbutanoyl)dihydrolipoyllysine. 3-Methylbutanoyl-CoA + Enzyme N6-(dihydrolipoyl)lysine <=> CoA + [Dihydrolipoyllysine-residue (2-methylpropanoyl)transferase] S-(3-methylbutanoyl)dihydrolipoyllysine (R04097, EC 2.3.1.168). Catalysed by 2-oxoisovalerate dehydrogenase E2 component (dihydrolipoyl transacylase): 127438338, dbt, 127443066.
* 2-Oxoglutarate + Thiamin diphosphate => 3-Carboxy-1-hydroxypropyl-ThPP. 2-Oxoglutarate + Thiamin diphosphate <=> 3-Carboxy-1-hydroxypropyl-ThPP + CO2 (R00621, EC 1.2.4.2). Catalysed by 2-oxoglutarate dehydrogenase E1 component: ogdhl (127411786), 127414243, 127414636, ogdha (127424529), ogdhb (127433896).
* 3-Carboxy-1-hydroxypropyl-ThPP + Enzyme N6-(lipoyl)lysine <=> [Dihydrolipoyllysine-residue succinyltransferase] S-succinyldihydrolipoyllysine + Thiamin diphosphate (R03316, EC 1.2.4.2). Catalysed by 2-oxoglutarate dehydrogenase E1 component: ogdhl, 127414243, 127414636, ogdha, ogdhb.
* Links Thiamin diphosphate + 3-Methyl-2-oxobutanoic acid and 2-Methyl-1-hydroxypropyl-ThPP. 3-Methyl-2-oxobutanoic acid + Thiamin diphosphate <=> 2-Methyl-1-hydroxypropyl-ThPP + CO2 (R07599, EC 1.2.4.4). Catalysed by 2-oxoisovalerate dehydrogenase E1 component subunit alpha: 127417322, 127456123; 2-oxoisovalerate dehydrogenase E1 component subunit beta: 127452639, bckdhb (127454405).
* Links 2-Methyl-1-hydroxypropyl-ThPP + Enzyme N6-(lipoyl)lysine and Thiamin diphosphate + [Dihydrolipoyllysine-residue (2-methylpropanoyl)transferase] S-(2-methylpropanoyl)dihydrolipoyllysine. 2-Methyl-1-hydroxypropyl-ThPP + Enzyme N6-(lipoyl)lysine <=> [Dihydrolipoyllysine-residue (2-methylpropanoyl)transferase] S-(2-methylpropanoyl)dihydrolipoyllysine + Thiamin diphosphate (R07600, EC 1.2.4.4). Catalysed by 2-oxoisovalerate dehydrogenase E1 component subunit alpha: 127417322, 127456123; 2-oxoisovalerate dehydrogenase E1 component subunit beta: 127452639, bckdhb.
* Links Thiamin diphosphate + 4-Methyl-2-oxopentanoate and 3-Methyl-1-hydroxybutyl-ThPP. 4-Methyl-2-oxopentanoate + Thiamin diphosphate <=> 3-Methyl-1-hydroxybutyl-ThPP + CO2 (R07601, EC 1.2.4.4). Catalysed by 2-oxoisovalerate dehydrogenase E1 component subunit alpha: 127417322, 127456123; 2-oxoisovalerate dehydrogenase E1 component subunit beta: 127452639, bckdhb.
* Links 3-Methyl-1-hydroxybutyl-ThPP + Enzyme N6-(lipoyl)lysine and Thiamin diphosphate + [Dihydrolipoyllysine-residue (2-methylpropanoyl)transferase] S-(3-methylbutanoyl)dihydrolipoyllysine. 3-Methyl-1-hydroxybutyl-ThPP + Enzyme N6-(lipoyl)lysine <=> [Dihydrolipoyllysine-residue (2-methylpropanoyl)transferase] S-(3-methylbutanoyl)dihydrolipoyllysine + Thiamin diphosphate (R07602, EC 1.2.4.4). Catalysed by 2-oxoisovalerate dehydrogenase E1 component subunit alpha: 127417322, 127456123; 2-oxoisovalerate dehydrogenase E1 component subunit beta: 127452639, bckdhb.
* Links Thiamin diphosphate + (S)-3-Methyl-2-oxopentanoic acid and 2-Methyl-1-hydroxybutyl-ThPP. (S)-3-Methyl-2-oxopentanoic acid + Thiamin diphosphate <=> 2-Methyl-1-hydroxybutyl-ThPP + CO2 (R07603, EC 1.2.4.4). Catalysed by 2-oxoisovalerate dehydrogenase E1 component subunit alpha: 127417322, 127456123; 2-oxoisovalerate dehydrogenase E1 component subunit beta: 127452639, bckdhb.
* Links 2-Methyl-1-hydroxybutyl-ThPP + Enzyme N6-(lipoyl)lysine and Thiamin diphosphate + [Dihydrolipoyllysine-residue (2-methylpropanoyl)transferase] S-(2-methylbutanoyl)dihydrolipoyllysine. 2-Methyl-1-hydroxybutyl-ThPP + Enzyme N6-(lipoyl)lysine <=> [Dihydrolipoyllysine-residue (2-methylpropanoyl)transferase] S-(2-methylbutanoyl)dihydrolipoyllysine + Thiamin diphosphate (R07604, EC 1.2.4.4). Catalysed by 2-oxoisovalerate dehydrogenase E1 component subunit alpha: 127417322, 127456123; 2-oxoisovalerate dehydrogenase E1 component subunit beta: 127452639, bckdhb.
* Thiamin diphosphate + 2-Oxoadipate => 4-Carboxy-1-hydroxybutyryl-ThPP. 2-Oxoadipate + Thiamin diphosphate <=> 4-Carboxy-1-hydroxybutyryl-ThPP + CO2 (R13166, EC 1.2.4.-). Catalysed by 2-oxoadipate dehydrogenase E1 component: dhtkd1 (127436111).
* 4-Carboxy-1-hydroxybutyryl-ThPP + Enzyme N6-(lipoyl)lysine <=> [Dihydrolipoyllysine-residue succinyltransferase] S-glutaryldihydrolipoyllysine + Thiamin diphosphate (R13167, EC 1.2.4.-). Catalysed by 2-oxoadipate dehydrogenase E1 component: dhtkd1.
* [Dihydrolipoyllysine-residue succinyltransferase] S-glutaryldihydrolipoyllysine => Enzyme N6-(dihydrolipoyl)lysine + Glutaryl-CoA. Glutaryl-CoA + Enzyme N6-(dihydrolipoyl)lysine <=> CoA + [Dihydrolipoyllysine-residue succinyltransferase] S-glutaryldihydrolipoyllysine (R02571, EC 2.3.1.61). Catalysed by 2-oxoglutarate dehydrogenase E2 component (dihydrolipoamide succinyltransferase): 127410965, 127455380.
* [Dihydrolipoyllysine-residue succinyltransferase] S-succinyldihydrolipoyllysine => Succinyl-CoA + Enzyme N6-(dihydrolipoyl)lysine. Succinyl-CoA + Enzyme N6-(dihydrolipoyl)lysine <=> CoA + [Dihydrolipoyllysine-residue succinyltransferase] S-succinyldihydrolipoyllysine (R02570, EC 2.3.1.61). Catalysed by 2-oxoglutarate dehydrogenase E2 component (dihydrolipoamide succinyltransferase): 127410965, 127455380.
* Lipoyl-AMP => Enzyme N6-(lipoyl)lysine. Lipoyl-AMP + Lipoyl-carrier protein E2 <=> Enzyme N6-(lipoyl)lysine + AMP (R12450). Catalysed by lipoyltransferase 1: lipt1.

Modules complete in this genome
* Glycine cleavage system (M00621)
* Pyruvate oxidation, pyruvate => acetyl-CoA (M00307)
* Lipoic acid biosynthesis, eukaryotes, octanoyl-ACP => dihydrolipoyl-H (M00882)
* Lipoic acid biosynthesis, animals and bacteria, octanoyl-ACP => dihydrolipoyl-H => dihydrolipoyl-E2 (M00883)
